Organism: Olea europaea

Inferred computationally, by protein orthology, from the curated rice pathway; names of forms and residue numbers follow that pathway's proteins.

Steps, following the curated links (steps without a link are placed after those that make their inputs):

Reaction 1: Carotene 7,8-desaturase
Inputs: O2 + hydrogen donor + neurosporene
Outputs: hydrogen acceptor + trans-lycopene + H2O
Takes place in: plastid stroma
Catalyst: OE9A116262, 9,9'-di-cis-zeta-carotene desaturase activity (EC 1.3.5.6)
Where:
  trans-lycopene = lycopene
Followed by: step 2

Reaction 2: trans-lycopene->gamma-carotene
Inputs: trans-lycopene
Outputs: gamma-carotene
Takes place in: plastid stroma
Catalyst: OE9A121566
Followed by: step 3

Reaction 3: gamma-carotene->beta-carotene
Inputs: gamma-carotene
Outputs: beta-carotene
Takes place in: plastid stroma
Catalyst: OE9A121566

Reaction 4: zeaxanthin+NAD(P)H+H++O2->antheraxanthin+NAD(P)++H2O
Inputs: zeaxanthin + NAD(P)H + O2 + H+
Outputs: antheraxanthin + NAD(P)+ + H2O
Takes place in: plastid stroma
Where:
  NAD(P)H = any of NADH, NADPH
  NAD(P)+ = any of NAD+, NADP+
Followed by: step 5

Reaction 5: antheraxanthin+NAD(P)H+H++O2->violaxanthin+NAD(P)++H2O
Inputs: antheraxanthin + NAD(P)H + O2 + H+
Outputs: violaxanthin + NAD(P)+ + H2O
Takes place in: plastid stroma
Catalyst: Homologues of zeaxanthin epoxidase (LOC_OS04G37619.1), zeaxanthin epoxidase activity (EC 1.14.15.21)
Where:
  violaxanthin = all-trans-violaxanthin
  Homologues of zeaxanthin epoxidase (LOC_OS04G37619.1) = any of OE9A058305, OE9A037081, OE9A025381
Followed by: step 6

Reaction 6: violaxanthin+L-ascorbate->antheraxanthin+L-dehydro-ascorbate+H2O
Inputs: violaxanthin + L-ascorbate
Outputs: antheraxanthin + L-dehydro-ascorbate + H2O
Takes place in: plastid stroma
Catalyst: OE9A016350 [cytosol], violaxanthin de-epoxidase activity (EC 1.23.5.1)
Followed by: step 5

Reaction 7: Geranylgeranyl-diphosphate geranylgeranyltransferase
Inputs: 2 geranylgeranyl diphosphate
Outputs: prephytoene diphosphate + PPi
Takes place in: plastid stroma
Catalyst: Homologues of phytoene synthase (LOC_OS06G51290.1), 15-cis-phytoene synthase activity
Where:
  geranylgeranyl diphosphate = 2-trans,6-trans,10-trans-geranylgeranyl diphosphate
  prephytoene diphosphate = (1R,2R,3R)-prephytoene diphosphate
  Homologues of phytoene synthase (LOC_OS06G51290.1) = any of OE9A099609, OE9A016716
Followed by: step 8

Reaction 8: prephytoene diphosphate->phytoene+diphosphate
Inputs: prephytoene diphosphate
Outputs: phytoene + PPi
Takes place in: plastid stroma
Catalyst: Homologues of phytoene synthase (LOC_OS06G51290.1), 15-cis-phytoene synthase activity
Where:
  phytoene = all-trans-phytoene

Reaction 9: delta-carotene->alpha-carotene
Inputs: delta-carotene
Outputs: alpha-carotene
Takes place in: plastid stroma
Catalyst: OE9A121566

Reaction 10: zeinoxanthin+NADPH+O2->lutein+NADP++H2O
Inputs: zeinoxanthin + O2 + NADPH
Outputs: lutein + H2O + NADP+
Takes place in: plastid stroma
Catalyst: OE9A109763

Genes (9): OE9A016350, OE9A016716, OE9A025381, OE9A037081, OE9A058305, OE9A099609, OE9A109763, OE9A116262, OE9A121566

These steps make up the pathway: Carotenoid biosynthesis
Plant Reactome R-OEU-1119449; GO: carotenoid biosynthetic process (GO:0016117)

Parent pathway: Secondary metabolism